Glycine biosynthesis in Gelidibacter maritimus

Class: Amino-acid biosynthesis. Proteins placed by automatic annotation (unreviewed entries).

Sub-pathway: glycine from L-serine
Step 1 of 1: glycine hydroxymethyltransferase (EC 2.1.2.1). Genes: glyA (H3Z82_00355, A0A7W2M1X0)
  (6R)-5,10-methylene-5,6,7,8-tetrahydrofolate + glycine + H2O = (6S)-5,6,7,8-tetrahydrofolate + L-serine [RHEA:15481]
